Organism: Pseudomonas protegens CHA0. Proteins placed by automatic annotation (unreviewed entries).

Sub-pathway: 5-phospho-alpha-D-ribose 1-diphosphate from D-ribose 5-phosphate (route I)
Step 1 of 1: ribose-phosphate diphosphokinase (EC 2.7.6.1). Genes: prs (PFLCHA0_c51250, A0A2C9ET81)
  D-ribose 5-phosphate + ATP = 5-phospho-alpha-D-ribose 1-diphosphate + AMP + H(+) [RHEA:15609]

Sub-pathway: 5-phospho-alpha-D-ribose 1-diphosphate from D-ribose 5-phosphate (route II)
Step 3 of 3: ribose 1,5-bisphosphate phosphokinase (EC 2.7.4.23). Genes: phnN (PFLCHA0_c45690, A0A2C9ERM8)
  alpha-D-ribose 1,5-bisphosphate + ATP = 5-phospho-alpha-D-ribose 1-diphosphate + ADP [RHEA:20109]

Pathway: 5-phospho-alpha-D-ribose 1-diphosphate biosynthesis (metabolic intermediate biosynthesis) in Pseudomonas protegens CHA0.
